# Fatty acid biosynthesis - Metarhizium acridum
KEGG pathway maw00061
Organism: Metarhizium acridum (Eukaryotes > Fungi > Ascomycetes > Sordariomycetes)
Projected from a reference pathway through KEGG orthologs, so not all of it need apply to this organism.
Class: Metabolism > Lipid metabolism

[Fatty acid biosynthesis, elongation (module M00083, complete in this genome)]
Step 1: Acetyl-[acyl-carrier protein] + Malonyl-[acyl-carrier protein] => Acetoacetyl-[acp]. Acetyl-[acyl-carrier protein] + Malonyl-[acyl-carrier protein] <=> Acetoacetyl-[acp] + CO2 + Acyl-carrier protein (R04355, EC 2.3.1.179, 2.3.1.86). Catalysed by fatty acid synthase subunit alpha, fungi type: J3458_022210 (19247195), FAS1_2 (19251075), J3458_009176 (19251913); 3-oxoacyl-[acyl-carrier-protein] synthase II: CEM1_1 (19252979).
Step 2: Acetoacetyl-[acp] <=> (3R)-3-Hydroxybutanoyl-[acyl-carrier protein]. (3R)-3-Hydroxybutanoyl-[acyl-carrier protein] + NADP+ <=> Acetoacetyl-[acp] + NADPH + H+ (R04533, EC 1.1.1.100, 2.3.1.86). Catalysed by 3-oxoacyl-[acyl-carrier protein] reductase: J3458_004906 (19246580), J3458_012806 (19246747), ARP2_4 (19253620), J3458_021760 (19253658); fatty acid synthase subunit alpha, fungi type: J3458_022210, FAS1_2, J3458_009176.
Step 3: (3R)-3-Hydroxybutanoyl-[acyl-carrier protein] <=> But-2-enoyl-[acyl-carrier protein]. (3R)-3-Hydroxybutanoyl-[acyl-carrier protein] <=> But-2-enoyl-[acyl-carrier protein] + H2O (R04428, EC 2.3.1.86). Catalysed by fatty acid synthase subunit beta, fungi type: J3458_020478 (19251076).
Step 4: But-2-enoyl-[acyl-carrier protein] <=> Butyryl-[acp]. Butyryl-[acp] + NADP+ <=> But-2-enoyl-[acyl-carrier protein] + NADPH + H+ (R04430, EC 2.3.1.86, 1.3.1.-). Catalysed by fatty acid synthase subunit beta, fungi type: J3458_020478; mitochondrial enoyl-[acyl-carrier protein] reductase / trans-2-enoyl-CoA reductase: ETR1 (19245134).
Step 5: Butyryl-[acp] + Malonyl-[acyl-carrier protein] => 3-Oxohexanoyl-[acp]. Butyryl-[acp] + Malonyl-[acyl-carrier protein] <=> 3-Oxohexanoyl-[acp] + CO2 + Acyl-carrier protein (R04952, EC 2.3.1.179, 2.3.1.86). Catalysed by fatty acid synthase subunit alpha, fungi type: J3458_022210, FAS1_2, J3458_009176; 3-oxoacyl-[acyl-carrier-protein] synthase II: CEM1_1.
Step 6: 3-Oxohexanoyl-[acp] <=> (3R)-3-Hydroxyhexanoyl-[acyl-carrier protein]. (3R)-3-Hydroxyhexanoyl-[acyl-carrier protein] + NADP+ <=> 3-Oxohexanoyl-[acp] + NADPH + H+ (R04953, EC 1.1.1.100, 2.3.1.86). Catalysed by 3-oxoacyl-[acyl-carrier protein] reductase: J3458_004906, J3458_012806, ARP2_4, J3458_021760; fatty acid synthase subunit alpha, fungi type: J3458_022210, FAS1_2, J3458_009176.
Step 7: (3R)-3-Hydroxyhexanoyl-[acyl-carrier protein] <=> trans-Hex-2-enoyl-[acp]. (3R)-3-Hydroxyhexanoyl-[acyl-carrier protein] <=> trans-Hex-2-enoyl-[acp] + H2O (R04954, EC 2.3.1.86). Catalysed by fatty acid synthase subunit beta, fungi type: J3458_020478.
Step 8: trans-Hex-2-enoyl-[acp] <=> Hexanoyl-[acp]. Hexanoyl-[acp] + NADP+ <=> trans-Hex-2-enoyl-[acp] + NADPH + H+ (R04956, EC 2.3.1.86, 1.3.1.-). Catalysed by fatty acid synthase subunit beta, fungi type: J3458_020478; mitochondrial enoyl-[acyl-carrier protein] reductase / trans-2-enoyl-CoA reductase: ETR1.
Step 9: Hexanoyl-[acp] + Malonyl-[acyl-carrier protein] => 3-Oxooctanoyl-[acp]. Hexanoyl-[acp] + Malonyl-[acyl-carrier protein] <=> 3-Oxooctanoyl-[acp] + CO2 + Acyl-carrier protein (R04957, EC 2.3.1.179, 2.3.1.86). Catalysed by fatty acid synthase subunit alpha, fungi type: J3458_022210, FAS1_2, J3458_009176; 3-oxoacyl-[acyl-carrier-protein] synthase II: CEM1_1.
Step 10: 3-Oxooctanoyl-[acp] <=> (3R)-3-Hydroxyoctanoyl-[acyl-carrier protein]. (3R)-3-Hydroxyoctanoyl-[acyl-carrier protein] + NADP+ <=> 3-Oxooctanoyl-[acp] + NADPH + H+ (R04536, EC 1.1.1.100, 2.3.1.86). Catalysed by 3-oxoacyl-[acyl-carrier protein] reductase: J3458_004906, J3458_012806, ARP2_4, J3458_021760; fatty acid synthase subunit alpha, fungi type: J3458_022210, FAS1_2, J3458_009176.
Step 11: (3R)-3-Hydroxyoctanoyl-[acyl-carrier protein] <=> trans-Oct-2-enoyl-[acp]. (3R)-3-Hydroxyoctanoyl-[acyl-carrier protein] <=> trans-Oct-2-enoyl-[acp] + H2O (R04537, EC 2.3.1.86). Catalysed by fatty acid synthase subunit beta, fungi type: J3458_020478.
Step 12: trans-Oct-2-enoyl-[acp] <=> Octanoyl-[acp]. Octanoyl-[acp] + NADP+ <=> trans-Oct-2-enoyl-[acp] + NADPH + H+ (R04959, EC 2.3.1.86, 1.3.1.-). Catalysed by fatty acid synthase subunit beta, fungi type: J3458_020478; mitochondrial enoyl-[acyl-carrier protein] reductase / trans-2-enoyl-CoA reductase: ETR1.
Step 13: Octanoyl-[acp] + Malonyl-[acyl-carrier protein] => 3-Oxodecanoyl-[acp]. Octanoyl-[acp] + Malonyl-[acyl-carrier protein] <=> 3-Oxodecanoyl-[acp] + CO2 + Acyl-carrier protein (R04960, EC 2.3.1.179, 2.3.1.86). Catalysed by fatty acid synthase subunit alpha, fungi type: J3458_022210, FAS1_2, J3458_009176; 3-oxoacyl-[acyl-carrier-protein] synthase II: CEM1_1.
Step 14: 3-Oxodecanoyl-[acp] <=> (3R)-3-Hydroxydecanoyl-[acyl-carrier protein]. (3R)-3-Hydroxydecanoyl-[acyl-carrier protein] + NADP+ <=> 3-Oxodecanoyl-[acp] + NADPH (R04534, EC 1.1.1.100, 2.3.1.86). Catalysed by 3-oxoacyl-[acyl-carrier protein] reductase: J3458_004906, J3458_012806, ARP2_4, J3458_021760; fatty acid synthase subunit alpha, fungi type: J3458_022210, FAS1_2, J3458_009176.
Step 15: (3R)-3-Hydroxydecanoyl-[acyl-carrier protein] <=> trans-Dec-2-enoyl-[acp]. (3R)-3-Hydroxydecanoyl-[acyl-carrier protein] <=> trans-Dec-2-enoyl-[acp] + H2O (R04535, EC 2.3.1.86). Catalysed by fatty acid synthase subunit beta, fungi type: J3458_020478.
Step 16: trans-Dec-2-enoyl-[acp] <=> Decanoyl-[acp]. Decanoyl-[acp] + NADP+ <=> trans-Dec-2-enoyl-[acp] + NADPH + H+ (R04962, EC 2.3.1.86, 1.3.1.-). Catalysed by fatty acid synthase subunit beta, fungi type: J3458_020478; mitochondrial enoyl-[acyl-carrier protein] reductase / trans-2-enoyl-CoA reductase: ETR1.
Step 17: Decanoyl-[acp] + Malonyl-[acyl-carrier protein] => 3-Oxododecanoyl-[acp]. Decanoyl-[acp] + Malonyl-[acyl-carrier protein] <=> 3-Oxododecanoyl-[acp] + CO2 + Acyl-carrier protein (R04963, EC 2.3.1.179, 2.3.1.86). Catalysed by fatty acid synthase subunit alpha, fungi type: J3458_022210, FAS1_2, J3458_009176; 3-oxoacyl-[acyl-carrier-protein] synthase II: CEM1_1.
Step 18: 3-Oxododecanoyl-[acp] <=> (3R)-3-Hydroxydodecanoyl-[acyl-carrier protein]. (3R)-3-Hydroxydodecanoyl-[acyl-carrier protein] + NADP+ <=> 3-Oxododecanoyl-[acp] + NADPH + H+ (R04964, EC 1.1.1.100, 2.3.1.86). Catalysed by 3-oxoacyl-[acyl-carrier protein] reductase: J3458_004906, J3458_012806, ARP2_4, J3458_021760; fatty acid synthase subunit alpha, fungi type: J3458_022210, FAS1_2, J3458_009176.
Step 19: (3R)-3-Hydroxydodecanoyl-[acyl-carrier protein] <=> trans-Dodec-2-enoyl-[acp]. (3R)-3-Hydroxydodecanoyl-[acyl-carrier protein] <=> trans-Dodec-2-enoyl-[acp] + H2O (R04965, EC 2.3.1.86). Catalysed by fatty acid synthase subunit beta, fungi type: J3458_020478.
Step 20: trans-Dodec-2-enoyl-[acp] <=> Dodecanoyl-[acyl-carrier protein]. Dodecanoyl-[acyl-carrier protein] + NADP+ <=> trans-Dodec-2-enoyl-[acp] + NADPH + H+ (R04725, EC 2.3.1.86, 1.3.1.-). Catalysed by fatty acid synthase subunit beta, fungi type: J3458_020478; mitochondrial enoyl-[acyl-carrier protein] reductase / trans-2-enoyl-CoA reductase: ETR1.
Step 21: Dodecanoyl-[acyl-carrier protein] + Malonyl-[acyl-carrier protein] => 3-Oxotetradecanoyl-[acp]. Dodecanoyl-[acyl-carrier protein] + Malonyl-[acyl-carrier protein] <=> 3-Oxotetradecanoyl-[acp] + CO2 + Acyl-carrier protein (R04726, EC 2.3.1.179, 2.3.1.86). Catalysed by fatty acid synthase subunit alpha, fungi type: J3458_022210, FAS1_2, J3458_009176; 3-oxoacyl-[acyl-carrier-protein] synthase II: CEM1_1.
Step 22: 3-Oxotetradecanoyl-[acp] <=> (3R)-3-Hydroxytetradecanoyl-[acyl-carrier protein]. (3R)-3-Hydroxytetradecanoyl-[acyl-carrier protein] + NADP+ <=> 3-Oxotetradecanoyl-[acp] + NADPH + H+ (R04566, EC 1.1.1.100, 2.3.1.86). Catalysed by 3-oxoacyl-[acyl-carrier protein] reductase: J3458_004906, J3458_012806, ARP2_4, J3458_021760; fatty acid synthase subunit alpha, fungi type: J3458_022210, FAS1_2, J3458_009176.
Step 23: (3R)-3-Hydroxytetradecanoyl-[acyl-carrier protein] <=> trans-Tetradec-2-enoyl-[acp]. (3R)-3-Hydroxytetradecanoyl-[acyl-carrier protein] <=> trans-Tetradec-2-enoyl-[acp] + H2O (R04568, EC 2.3.1.86). Catalysed by fatty acid synthase subunit beta, fungi type: J3458_020478.
Step 24: trans-Tetradec-2-enoyl-[acp] <=> Tetradecanoyl-[acp]. Tetradecanoyl-[acp] + NADP+ <=> trans-Tetradec-2-enoyl-[acp] + NADPH + H+ (R04967, EC 2.3.1.86, 1.3.1.-). Catalysed by fatty acid synthase subunit beta, fungi type: J3458_020478; mitochondrial enoyl-[acyl-carrier protein] reductase / trans-2-enoyl-CoA reductase: ETR1.
Step 25: Tetradecanoyl-[acp] + Malonyl-[acyl-carrier protein] => 3-Oxohexadecanoyl-[acp]. Tetradecanoyl-[acp] + Malonyl-[acyl-carrier protein] <=> 3-Oxohexadecanoyl-[acp] + CO2 + Acyl-carrier protein (R04968, EC 2.3.1.179, 2.3.1.86). Catalysed by fatty acid synthase subunit alpha, fungi type: J3458_022210, FAS1_2, J3458_009176; 3-oxoacyl-[acyl-carrier-protein] synthase II: CEM1_1.
Step 26: 3-Oxohexadecanoyl-[acp] <=> (3R)-3-Hydroxypalmitoyl-[acyl-carrier protein]. (3R)-3-Hydroxypalmitoyl-[acyl-carrier protein] + NADP+ <=> 3-Oxohexadecanoyl-[acp] + NADPH + H+ (R04543, EC 1.1.1.100, 2.3.1.86). Catalysed by 3-oxoacyl-[acyl-carrier protein] reductase: J3458_004906, J3458_012806, ARP2_4, J3458_021760; fatty acid synthase subunit alpha, fungi type: J3458_022210, FAS1_2, J3458_009176.
Step 27: (3R)-3-Hydroxypalmitoyl-[acyl-carrier protein] <=> trans-Hexadec-2-enoyl-[acp]. (3R)-3-Hydroxypalmitoyl-[acyl-carrier protein] <=> trans-Hexadec-2-enoyl-[acp] + H2O (R04544, EC 2.3.1.86). Catalysed by fatty acid synthase subunit beta, fungi type: J3458_020478.
Step 28: trans-Hexadec-2-enoyl-[acp] <=> Hexadecanoyl-[acp]. Hexadecanoyl-[acp] + NADP+ <=> trans-Hexadec-2-enoyl-[acp] + NADPH + H+ (R04970, EC 2.3.1.86, 1.3.1.-). Catalysed by fatty acid synthase subunit beta, fungi type: J3458_020478; mitochondrial enoyl-[acyl-carrier protein] reductase / trans-2-enoyl-CoA reductase: ETR1.

[Fatty acid biosynthesis, initiation (module M00082, complete in this genome)]
Step 1: Acetyl-CoA <=> Malonyl-CoA. ATP + Acetyl-CoA + HCO3- <=> ADP + Orthophosphate + Malonyl-CoA (R00742, EC 6.4.1.2). Catalysed by acetyl-CoA carboxylase / biotin carboxylase 1: ACC1_1 (19244751).
Step 2: Malonyl-CoA => Malonyl-[acyl-carrier protein]. Malonyl-CoA + Acyl-carrier protein <=> CoA + Malonyl-[acyl-carrier protein] (R01626, EC 2.3.1.39, 2.3.1.86). Catalysed by [acyl-carrier-protein] S-malonyltransferase: MCT1_1 (19248179); fatty acid synthase subunit beta, fungi type: J3458_020478.
Step 3: From the substrate of step 1: Acetyl-CoA => Acetyl-[acyl-carrier protein]. Acetyl-CoA + Acyl-carrier protein <=> CoA + Acetyl-[acyl-carrier protein] (R01624, EC 2.3.1.86). Catalysed by fatty acid synthase subunit beta, fungi type: J3458_020478.
Step 4: Acetyl-[acyl-carrier protein] + Malonyl-[acyl-carrier protein] => Acetoacetyl-[acp]. Reaction R04355 (J3458_022210, FAS1_2, J3458_009176, CEM1_1), as in step 1 of module M00083.

[Further reactions]
* Hexadecanoic acid => Palmitoyl-CoA. ATP + Hexadecanoic acid + CoA <=> AMP + Palmitoyl-CoA + Diphosphate (R01280, EC 6.2.1.3). Catalysed by long-chain-fatty-acid---CoA ligase: FAA4_1 (19246963), FAA2_2 (19248510), FAA2_1 (19253753).
* Acyl-[acyl-carrier protein] + Malonyl-[acyl-carrier protein] => 3-Oxoacyl-[acyl-carrier protein]. Acyl-[acyl-carrier protein] + Malonyl-[acyl-carrier protein] <=> 3-Oxoacyl-[acyl-carrier protein] + CO2 + Acyl-carrier protein (R02768, EC 2.3.1.179). Catalysed by 3-oxoacyl-[acyl-carrier-protein] synthase II: CEM1_1.
* 3-Oxoacyl-[acyl-carrier protein] <=> (3R)-3-Hydroxyacyl-[acyl-carrier protein]. (3R)-3-Hydroxyacyl-[acyl-carrier protein] + NADP+ <=> 3-Oxoacyl-[acyl-carrier protein] + NADPH + H+ (R02767, EC 1.1.1.100). Catalysed by 3-oxoacyl-[acyl-carrier protein] reductase: J3458_004906, J3458_012806, ARP2_4, J3458_021760.
* trans-2,3-Dehydroacyl-[acyl-carrier protein] <=> Acyl-[acyl-carrier protein]. Acyl-[acyl-carrier protein] + NADP+ <=> trans-2,3-Dehydroacyl-[acyl-carrier protein] + NADPH + H+ (R01404, EC 1.3.1.-). Catalysed by fatty acid synthase subunit beta, fungi type: J3458_020478; mitochondrial enoyl-[acyl-carrier protein] reductase / trans-2-enoyl-CoA reductase: ETR1.
* Hexadecanoyl-[acp] + Malonyl-[acyl-carrier protein] => 3-Oxostearoyl-[acp]. Hexadecanoyl-[acp] + Malonyl-[acyl-carrier protein] <=> 3-Oxostearoyl-[acp] + Acyl-carrier protein + CO2 (R07762, EC 2.3.1.179). Catalysed by 3-oxoacyl-[acyl-carrier-protein] synthase II: CEM1_1.
* 3-Oxostearoyl-[acp] <=> (3R)-3-Hydroxyoctadecanoyl-[acyl-carrier protein]. 3-Oxostearoyl-[acp] + NADPH + H+ <=> (3R)-3-Hydroxyoctadecanoyl-[acyl-carrier protein] + NADP+ (R07763, EC 1.1.1.100). Catalysed by 3-oxoacyl-[acyl-carrier protein] reductase: J3458_004906, J3458_012806, ARP2_4, J3458_021760.
* Hexadecanoyl-[acp] => Palmitoyl-CoA. Hexadecanoyl-[acp] + CoA <=> Palmitoyl-CoA + Acyl-carrier protein (R10700, EC 2.3.1.86). Catalysed by fatty acid synthase subunit beta, fungi type: J3458_020478.
* Long-chain fatty acid => Long-chain acyl-CoA. ATP + Long-chain fatty acid + CoA <=> AMP + Diphosphate + Long-chain acyl-CoA (R00390, EC 6.2.1.3). Catalysed by long-chain-fatty-acid---CoA ligase: FAA4_1, FAA2_2, FAA2_1.
* Malonyl-CoA + Acetyl-CoA => Long-chain acyl-CoA. Acetyl-CoA + n Malonyl-CoA + 2n NADPH + 4n H+ <=> Long-chain acyl-CoA + n CoA + n CO2 + 2n NADP+ + n H2O (R05190, EC 2.3.1.86). Catalysed by fatty acid synthase subunit alpha, fungi type: J3458_022210, FAS1_2, J3458_009176; fatty acid synthase subunit beta, fungi type: J3458_020478.
* Malonate => Malonyl-CoA. ATP + Malonate + CoA <=> AMP + Diphosphate + Malonyl-CoA (R12300, EC 6.2.1.76, 6.2.1.-). Catalysed by malonyl-CoA/methylmalonyl-CoA synthetase: J3458_021750 (19244523), J3458_020250 (19249718), J3458_002268 (19249840).

[Modules complete in this genome]
* beta-Oxidation, acyl-CoA synthesis (M00086)
* Fatty acid biosynthesis, initiation (M00082)
* Fatty acid biosynthesis, elongation (M00083)
